Organism: Pseudorhodobacter turbinis. Proteins placed by automatic annotation (unreviewed entries).

Sub-pathway: heme A from heme O
Step 1 of 1: heme a synthase (EC 1.17.99.9). Genes: ctaA (EOK75_10025, A0A4P8EGM3)
  Fe(II)-heme o + 2 A + H2O = Fe(II)-heme a + 2 AH2 [RHEA:63388]

Pathway: heme A biosynthesis (porphyrin-containing compound metabolism) in Pseudorhodobacter turbinis.
